Tricarboxylic acid cycle in Phytophthora sojae strain P6497

Class: Carbohydrate metabolism. Proteins placed by automatic annotation (unreviewed entries).

Sub-pathway: succinate from succinyl-CoA (ligase route)
Step 1 of 1: succinate--CoA ligase (ADP-forming) (EC 6.2.1.5). Genes: PHYSODRAFT_557468 (G4Z259), PHYSODRAFT_352366 (G5A1F5)
  succinate + ATP + CoA = succinyl-CoA + ADP + phosphate [RHEA:17661]

Sub-pathway: fumarate from succinate (eukaryal route)
Step 1 of 1: succinate dehydrogenase (EC 1.3.5.1). Genes: PHYSODRAFT_348795 (G4YLQ0), PHYSODRAFT_353902 (G4Z058), PHYSODRAFT_248886 (G4ZXF5)
  a quinone + succinate = fumarate + a quinol [RHEA:40523]
